# Secondary metabolism > terpenoids > methylerythritol phosphate (MEP) pathway > 4-hydroxy-3-methylbut-2-enyl diphosphate reductase

Organism: Oryza sativa ssp. japonica
Source: MapMan bin assignment (PLAZA 5.0)

Genes assigned to this bin (2):
- LOC4334003 (4-hydroxy-3-methylbut-2-enyl diphosphate reductase, chloroplastic-like)
- LOC4334004 (4-hydroxy-3-methylbut-2-enyl diphosphate reductase, chloroplastic-like)

Identifier: 9.1.2.8
Parent bin: Secondary metabolism > terpenoids > methylerythritol phosphate (MEP) pathway
